A KEGG organism pathway
Organism: Atribacter laminatus (Prokaryotes > Bacteria > Atribacterota > Atribacter)
The steps and any description are KEGG's general ones. This genome's genes are matched to them by orthology.

[Reaction sequence 1]
Step 1: Acetyl-CoA <=> Acetyl phosphate. Acetyl-CoA + Orthophosphate <=> CoA + Acetyl phosphate (R00230, EC 2.3.1.8). Catalysed by phosphate acetyltransferase: pta (RT761_00090); putative phosphotransacetylase: pduL (RT761_00615).
Step 2: Acetyl phosphate <=> Acetate. ATP + Acetate <=> ADP + Acetyl phosphate (R00315, EC 2.7.2.1). Catalysed by acetate kinase: ackA_1 (RT761_00089), ackA_2 (RT761_01993).

Name of this pathway: Taurine and hypotaurine metabolism - Atribacter laminatus
KEGG pathway alam00430
Class: Metabolism > Metabolism of other amino acids

[Modules complete in this genome]
  Phosphate acetyltransferase-acetate kinase pathway, acetyl-CoA => acetate (M00579)
